Transport, Outer Membrane in Desulfosporosinus youngiae DSM 17734
Subsystem of EMBL GEMs Desulfosporosinus youngiae DSM 17734, a genome-scale metabolic model of Desulfosporosinus youngiae DSM 17734. It holds 10 reactions and 2 genes.
The model file names no subsystems; reactions are grouped by the subsystem or pathway that their identifiers have in BiGG, VMH, KEGG or MetaCyc, so a group may be only a fragment of its pathway.

1. 3,4DHBZt2
   3,4-Dihydroxybenzoate [extracellular space] <=> 3,4-Dihydroxybenzoate [periplasm]

2. 3-methylbutanoic acid transport via diffusion (extracellular to periplasm)
   3-Methylbutanoic acid [extracellular space] <=> 3-Methylbutanoic acid [periplasm]
   Genes: WP_007784648.1

3. 4-Hydroxybenzoate transport (extracellular)
   4-Hydroxybenzoate [extracellular space] <=> 4-Hydroxybenzoate [periplasm]
   Genes: WP_007784648.1

4. Arsenate transporter (extracellular to periplasm)
   Arsenate [extracellular space] <=> Arsenate [periplasm]
   Genes: WP_007784648.1

5. Benzoate transport via diffusion (extracellular to periplasm)
   Benzoate [extracellular space] <=> Benzoate [periplasm]
   Genes: WP_007784648.1

6. Catechol transport via diffusion  extracellular to periplasm
   Catechol [extracellular space] <=> Catechol [periplasm]

7. Guanine transport via diffusion (extracellular to periplasm)
   Guanine [extracellular space] <=> Guanine [periplasm]
   Genes: WP_007784648.1

8. 4-hydroxyphenylacetate transport via diffusion (extracellular to periplasm)
   4-Hydroxyphenylacetate [extracellular space] <=> 4-Hydroxyphenylacetate [periplasm]
   Genes: WP_007786919.1

9. Isobutyrate transport via diffusion (extracellular to periplasm)
   Isobutyrate [extracellular space] <=> Isobutyrate [periplasm]
   Genes: WP_007784648.1

10. Protoheme transport irreversible out via diffusion (periplasm to extracellular)
   Protoheme [periplasm] => Protoheme [extracellular space]

Genes: WP_007784648.1, WP_007786919.1